# Valine, leucine and isoleucine biosynthesis - Dendrobium catenatum
KEGG pathway dct00290
Organism: Dendrobium catenatum (Eukaryotes > Plants > Monocots > Orchid family)
The steps and any description are KEGG's general ones. This genome's genes are matched to them by orthology.
Class: Metabolism > Amino acid metabolism

## Valine/isoleucine biosynthesis, pyruvate => valine / 2-oxobutanoate => isoleucine (module M00019, complete in this genome)
1) Pyruvate => (S)-2-Acetolactate. (S)-2-Acetolactate + CO2 <=> 2 Pyruvate (R00226, EC 2.2.1.6). Catalysed by acetolactate synthase I/II/III large subunit: 110108185; acetolactate synthase I/III small subunit: 110101466.
2) (S)-2-Acetolactate <=> 3-Hydroxy-3-methyl-2-oxobutanoic acid (R05071, EC 1.1.1.86). Catalysed by ketol-acid reductoisomerase: 110092277.
3) 3-Hydroxy-3-methyl-2-oxobutanoic acid <=> (R)-2,3-Dihydroxy-3-methylbutanoate. (R)-2,3-Dihydroxy-3-methylbutanoate + NADP+ <=> 3-Hydroxy-3-methyl-2-oxobutanoic acid + NADPH + H+ (R04440, EC 1.1.1.86). Catalysed by ketol-acid reductoisomerase: 110092277.
  Alternative to steps 2-3: (S)-2-Acetolactate => (R)-2,3-Dihydroxy-3-methylbutanoate. (R)-2,3-Dihydroxy-3-methylbutanoate + NADP+ <=> (S)-2-Acetolactate + NADPH + H+ (R04439, EC 1.1.1.86). Catalysed by ketol-acid reductoisomerase: 110092277.
4) (R)-2,3-Dihydroxy-3-methylbutanoate => 3-Methyl-2-oxobutanoic acid. (R)-2,3-Dihydroxy-3-methylbutanoate <=> 3-Methyl-2-oxobutanoic acid + H2O (R04441, EC 4.2.1.9). Catalysed by dihydroxy-acid dehydratase: 110097916.
5) 3-Methyl-2-oxobutanoic acid => L-Valine. L-Valine + 2-Oxoglutarate <=> 3-Methyl-2-oxobutanoic acid + L-Glutamate (R01214, EC 2.6.1.42). Catalysed by branched-chain amino acid aminotransferase: 110110320, 110114244, 110114260.
6) New starting compound: 2-Oxobutanoate => (S)-2-Aceto-2-hydroxybutanoate. Pyruvate + 2-Oxobutanoate <=> (S)-2-Aceto-2-hydroxybutanoate + CO2 (R08648, EC 2.2.1.6). Catalysed by acetolactate synthase I/II/III large subunit: 110108185; acetolactate synthase I/III small subunit: 110101466.
7) (S)-2-Aceto-2-hydroxybutanoate <=> (R)-3-Hydroxy-3-methyl-2-oxopentanoate (R05069, EC 1.1.1.86). Catalysed by ketol-acid reductoisomerase: 110092277.
8) (R)-3-Hydroxy-3-methyl-2-oxopentanoate <=> (R)-2,3-Dihydroxy-3-methylpentanoate. (R)-2,3-Dihydroxy-3-methylpentanoate + NADP+ <=> (R)-3-Hydroxy-3-methyl-2-oxopentanoate + NADPH + H+ (R05068, EC 1.1.1.86). Catalysed by ketol-acid reductoisomerase: 110092277.
9) (R)-2,3-Dihydroxy-3-methylpentanoate => (S)-3-Methyl-2-oxopentanoic acid. (R)-2,3-Dihydroxy-3-methylpentanoate <=> (S)-3-Methyl-2-oxopentanoic acid + H2O (R05070, EC 4.2.1.9). Catalysed by dihydroxy-acid dehydratase: 110097916.
10) (S)-3-Methyl-2-oxopentanoic acid => L-Isoleucine. L-Isoleucine + 2-Oxoglutarate <=> (S)-3-Methyl-2-oxopentanoic acid + L-Glutamate (R02199, EC 2.6.1.42). Catalysed by branched-chain amino acid aminotransferase: 110110320, 110114244, 110114260.

## Leucine biosynthesis, 2-oxoisovalerate => 2-oxoisocaproate (module M00432, complete in this genome)
1) 3-Methyl-2-oxobutanoic acid + Acetyl-CoA => alpha-Isopropylmalate. alpha-Isopropylmalate + CoA <=> Acetyl-CoA + 3-Methyl-2-oxobutanoic acid + H2O (R01213, EC 2.3.3.13). Catalysed by 2-isopropylmalate synthase: 110101631, 110098602, 114580508.
2) alpha-Isopropylmalate <=> (2R,3S)-3-Isopropylmalate. alpha-Isopropylmalate <=> 2-Isopropylmaleate + H2O (R03968, EC 4.2.1.33). Catalysed by 3-isopropylmalate/(R)-2-methylmalate dehydratase large subunit: 110114330; 3-isopropylmalate/(R)-2-methylmalate dehydratase small subunit: 110100565. Then: (2R,3S)-3-Isopropylmalate <=> 2-Isopropylmaleate + H2O (R04001, EC 4.2.1.33). Catalysed by 3-isopropylmalate/(R)-2-methylmalate dehydratase large subunit: 110114330; 3-isopropylmalate/(R)-2-methylmalate dehydratase small subunit: 110100565.
3) (2R,3S)-3-Isopropylmalate => 4-Methyl-2-oxopentanoate. (2R,3S)-3-Isopropylmalate + NAD+ <=> (2S)-2-Isopropyl-3-oxosuccinate + NADH + H+ (R04426, EC 1.1.1.85). Catalysed by 3-isopropylmalate dehydrogenase: 110095721, 110111067. Then: 4-Methyl-2-oxopentanoate + CO2 <=> (2S)-2-Isopropyl-3-oxosuccinate (R01652). Non-enzymatic.

## Isoleucine biosynthesis, pyruvate => 2-oxobutanoate (module M00535, partly present)
1) Pyruvate => (R)-2-Methylmalate. Reaction R07399. No gene is listed for this step.
2) (R)-2-Methylmalate => 2-Methylmaleate. (R)-2-Methylmalate <=> 2-Methylmaleate + H2O (R03896, EC 4.2.1.35). Catalysed by 3-isopropylmalate/(R)-2-methylmalate dehydratase large subunit: 110114330; 3-isopropylmalate/(R)-2-methylmalate dehydratase small subunit: 110100565.
3) 2-Methylmaleate => D-erythro-3-Methylmalate. 2-Methylmaleate + H2O <=> D-erythro-3-Methylmalate (R03898, EC 4.2.1.35). Catalysed by 3-isopropylmalate/(R)-2-methylmalate dehydratase large subunit: 110114330; 3-isopropylmalate/(R)-2-methylmalate dehydratase small subunit: 110100565.
4) D-erythro-3-Methylmalate => 2-Oxobutanoate. 2-Oxobutanoate + CO2 + NADH + H+ <=> D-erythro-3-Methylmalate + NAD+ (R00994, EC 1.1.1.85). Catalysed by 3-isopropylmalate dehydrogenase: 110095721, 110111067.

## Further reactions
  L-Threonine => 2-Oxobutanoate. L-Threonine <=> 2-Oxobutanoate + Ammonia (R00996, EC 4.3.1.19). Catalysed by threonine dehydratase: 110104179.
  L-Leucine <=> 4-Methyl-2-oxopentanoate. L-Leucine + 2-Oxoglutarate <=> 4-Methyl-2-oxopentanoate + L-Glutamate (R01090, EC 2.6.1.42). Catalysed by branched-chain amino acid aminotransferase: 110110320, 110114244, 110114260.

## Modules complete in this genome
  Valine/isoleucine biosynthesis, pyruvate => valine / 2-oxobutanoate => isoleucine (M00019)
  Isoleucine biosynthesis, threonine => 2-oxobutanoate => isoleucine (M00570)
  Leucine biosynthesis, 2-oxoisovalerate => 2-oxoisocaproate (M00432)
